# Cell cycle organisation > organellar DNA replication

Organism: Malus domestica
Source: MapMan bin assignment (PLAZA 5.0)

Cell cycle organisation > organellar DNA replication > DNA polymerase (POP) (1):
- MD11G1221900

Cell cycle organisation > organellar DNA replication > DNA primase and helicase (TWINKLE) (1):
MD10G1243800

Cell cycle organisation > organellar DNA replication > DNA gyrase complex (4):
MD02G1265100 MD07G1054300 MD12G1095800 MD14G1090600

Cell cycle organisation > organellar DNA replication > type-Ia DNA topoisomerase (2):
- MD15G1105700
- MD08G1125900

Cell cycle organisation > organellar DNA replication > single-stranded DNA (ssDNA) maintenance (9):
MD04G1196700, MD05G1206000, MD05G1254900, MD06G1209800, MD10G1193100, MD10G1235000, MD12G1209600, MD14G1220600, MD15G1035700

Cell cycle organisation > organellar DNA replication > RNA primer removal (3):
- MD05G1040800
- MD10G1046800
- MD04G1048800

Cell cycle organisation > organellar DNA replication > DNA recombination (6):
- MD05G1005800
- MD13G1078000
- MD00G1134800
- MD16G1077800
- MD05G1000800
- MD00G1148000

Cell cycle organisation > organellar DNA replication > genome stability maintenance (9):
MD02G1081700, MD03G1037000, MD08G1164600, MD09G1277400, MD13G1025100, MD13G1223200, MD15G1209000, MD16G1027700, MD17G1180500

Identifier: 13.5
Parent bin: Cell cycle organisation
Child terms with annotated genes: Cell cycle organisation > organellar DNA replication > DNA polymerase (POP) (1); Cell cycle organisation > organellar DNA replication > DNA primase and helicase (TWINKLE) (1); Cell cycle organisation > organellar DNA replication > DNA gyrase complex (4); Cell cycle organisation > organellar DNA replication > type-Ia DNA topoisomerase (2); Cell cycle organisation > organellar DNA replication > single-stranded DNA (ssDNA) maintenance (9); Cell cycle organisation > organellar DNA replication > RNA primer removal (3); Cell cycle organisation > organellar DNA replication > DNA recombination (6); Cell cycle organisation > organellar DNA replication > genome stability maintenance (9)
